Organism: Fragaria vesca
Source: MapMan bin assignment (PLAZA 5.0)

Genes assigned to this bin (2):
- FvH4_1g22750
- FvH4_3g00201

MapMan bin: RNA biosynthesis > DNA-dependent RNA polymerase (Pol) complexes > Pol I-V shared regulatory components > subunit 4
Identifier: 15.1.6.2
Parent bin: RNA biosynthesis > DNA-dependent RNA polymerase (Pol) complexes > Pol I-V shared regulatory components
